Pathway: Non-homologous end-joining - Anopheles gambiae (malaria mosquito)
KEGG pathway aga03450
Organism: Anopheles gambiae (malaria mosquito) (Eukaryotes > Animals > Insects > Diptera)
Projected from a reference pathway through KEGG orthologs, so not all of it need apply to this organism.
Class: Genetic Information Processing > Replication and repair

[Genes]
Irbp (1273271): X-ray repair cross-complementing protein 6 isoform X1 [K10884]
1279324: X-ray repair cross-complementing protein 5 [K10885]
1271630: protein artemis [K10887; EC 3.1.-.-]
1278787: DNA-dependent protein kinase catalytic subunit [K06642; EC 2.7.11.1]
DNAlig4 (1271687): DNA ligase 4 [K10777; EC 6.5.1.1]
rad50 (1274350): DNA repair protein RAD50 [K10866; EC 3.6.-.-]
mre11 (1270268): double-strand break repair protein MRE11 [K10865]
Fen1 (1278246): flap endonuclease 1 [K04799; EC 3.1.-.-]
